L-threonine biosynthesis in Haloquadratum walsbyi DSM 16790

Class: Amino-acid biosynthesis. Proteins placed by automatic annotation (unreviewed entries).

Sub-pathway: L-threonine from L-aspartate
Step 1 of 5: aspartate kinase (EC 2.7.2.4). Genes: lysC (HQ_1005A, Q18DI7)
  L-aspartate + ATP = 4-phospho-L-aspartate + ADP [RHEA:23776]
Step 5 of 5: threonine synthase (EC 4.2.3.1). Genes: thrC1 (HQ_1042A, Q18DJ5)
  O-phospho-L-homoserine + H2O = L-threonine + phosphate [RHEA:10840]

Not placed at a step:
Other members. Genes: hom (HQ_3386A, Q18EY4)
